Organism: Mus musculus

Inferred computationally, by protein orthology, from the curated human pathway; names of forms and residue numbers follow that pathway's proteins.

Steps in order:

Step 1. STAB2 (FEEL-2) binds ligands
Equation: STAB2(1136-2551) [plasma membrane] + Ligands of STAB2 [extracellular region] -> STAB2:Ligand [plasma membrane]
Where:
  Ligands of STAB2 = any of acetylated LDL, AGE adducts:Peptide, PS, CHS, Heparins, HUA
  acetylated LDL = complex of 670 CHOL, AcK-APOB(28-4563), 1500 CHEST, 690 PL, 170 TAGs
  CHOL = cholesterol
  AcK-APOB(28-4563): with N6-acetyl-L-lysine
  CHEST = cholesteryl ester
  PL = phospholipid
  TAGs = triglyceride
  AGE adducts:Peptide = complex of AGE adducts, Peptide
  AGE adducts = any of NECML, N(6)-(1-carboxyethyl)-L-lysine
  NECML = N(6)-carboxymethyl-L-lysine
  PS = 3-sn-phosphatidyl-L-serine
  CHS = chondroitin sulfate
  HUA = hyaluronate
  STAB2:Ligand = complex of STAB2(1136-2551), Ligands of STAB2
PMID: 19359419, 12626425, 15208308, 12473645, 17962816, 18434317, 17145755, 12077138, 18499864
Leads to: step 2

Step 2. STAB2:ligand is endocytosed
Equation: STAB2:Ligand [plasma membrane] -> STAB2:Ligand [endocytic vesicle membrane]
PMID: 21030611, 12473645, 15572036

Step 3. STAB1 (FEEL-1) binds ligands
Equation: Ligands of STAB1 [extracellular region] + STAB1 [plasma membrane] -> STAB1:Ligand [plasma membrane]
Where:
  Ligands of STAB1 = any of acetylated LDL, PS, AGE adducts:Peptide, SPARC
  STAB1:Ligand = complex of Ligands of STAB1, STAB1
PMID: 16670288, 19726632, 12473645, 15572036, 21480214, 12077138
Leads to: step 4

Step 4. STAB1:ligand is endocytosed
Equation: STAB1:Ligand [plasma membrane] -> STAB1:Ligand [endocytic vesicle membrane]
PMID: 21030611, 15345716, 15345724, 12473645, 15572036, 16164023

Genes (4): Apob, Sparc, Stab1, Stab2

Name of the pathway: Scavenging by Class H Receptors
Reactome R-MMU-3000497; GO: receptor-mediated endocytosis (GO:0006898)

Parent pathway: Binding and Uptake of Ligands by Scavenger Receptors

PMID: 19388903, 11829752